Pathway: Biotin metabolism - Pristimantibacillus lignocellulolyticus
KEGG pathway plig00780
Organism: Pristimantibacillus lignocellulolyticus (Prokaryotes > Bacteria > Bacilli > Pristimantibacillus)
Derived from the reference map by orthology, which does not show that the pathway is active here.
Class: Metabolism > Metabolism of cofactors and vitamins

Biotin (vitamin H or vitamin B7) is the essential cofactor of biotin-dependent carboxylases, such as pyruvate carboxylase and acetyl-CoA carboxylase. Mammals cannot synthesize biotin, while in bacteria, fungi, and plants it is synthesized from pimelate thioester through different pathways. In E. coli and many organisms, pimelate thioester is derived from malonyl-ACP. The pathway starts with the methylation to malonyl-ACP methyl ester, followed by the fatty acid chain elongation cycle to form pimeloyl-ACP methyl ester, which is then demethylated to form pimeloyl-ACP. Pimeloyl-ACP is converted to biotin through the final four steps in the biotin bicyclic ring assembly, which are conserved among biotin-producing organisms. In B. subtilis, biotin is derived from pimeloyl-ACP formed by oxidative cleavage of long-chain acyl-ACPs. Some bacteria synthesize biotin from pimeloyl-CoA derived from pimelate. Biotin is covalently attached to biotin-dependent carboxylase by biotin protein ligase, also known as holocarboxylase synthase in mammals, to form an active holocarboxylase. After degradation of the biotinylated carboxylase into biocytin, it is further degraded by biotinidase to release free biotin, which is recycled in holocarboxylase synthesis. Biotin is catabolized by beta-oxidation of the valeric acid side chain or oxidation of sulfur in the heterocyclic ring.

Pimeloyl-ACP biosynthesis, BioC-BioH pathway, malonyl-ACP => pimeloyl-ACP (module M00572, partly present):
1. Malonyl-[acyl-carrier protein] => Malonyl-[acp] methyl ester. Reaction R09543. No gene is listed for this step.
2. Malonyl-[acp] methyl ester => 3-Ketoglutaryl-[acp] methyl ester. Malonyl-[acp] methyl ester + Malonyl-[acyl-carrier protein] <=> 3-Ketoglutaryl-[acp] methyl ester + CO2 + Acyl-carrier protein (R10115, EC 2.3.1.179). Catalysed by 3-oxoacyl-[acyl-carrier-protein] synthase II: fabF (NAG76_16175).
3. 3-Ketoglutaryl-[acp] methyl ester => 3-Hydroxyglutaryl-[acp] methyl ester. 3-Ketoglutaryl-[acp] methyl ester + NADPH + H+ <=> 3-Hydroxyglutaryl-[acp] methyl ester + NADP+ (R10116, EC 1.1.1.100). Catalysed by 3-oxoacyl-[acyl-carrier protein] reductase: NAG76_00745, fabG (NAG76_16165), NAG76_16780, NAG76_17615, NAG76_19020.
4. 3-Hydroxyglutaryl-[acp] methyl ester => Enoylglutaryl-[acp] methyl ester. 3-Hydroxyglutaryl-[acp] methyl ester <=> Enoylglutaryl-[acp] methyl ester + H2O (R10117, EC 4.2.1.59). Catalysed by 3-hydroxyacyl-[acyl-carrier-protein] dehydratase: fabZ (NAG76_07530).
5. Enoylglutaryl-[acp] methyl ester => Glutaryl-[acp] methyl ester. Enoylglutaryl-[acp] methyl ester + NADPH + H+ <=> Glutaryl-[acp] methyl ester + NADP+ (R10118, EC 1.3.1.10). Catalysed by enoyl-[acyl-carrier protein] reductase I: fabI (NAG76_17675).
6. Glutaryl-[acp] methyl ester => 3-Ketopimeloyl-[acp] methyl ester. Glutaryl-[acp] methyl ester + Malonyl-[acyl-carrier protein] <=> 3-Ketopimeloyl-[acp] methyl ester + CO2 + Acyl-carrier protein (R10119, EC 2.3.1.179). Catalysed by 3-oxoacyl-[acyl-carrier-protein] synthase II: fabF.
7. 3-Ketopimeloyl-[acp] methyl ester => 3-Hydroxypimeloyl-[acp] methyl ester. 3-Ketopimeloyl-[acp] methyl ester + NADPH + H+ <=> 3-Hydroxypimeloyl-[acp] methyl ester + NADP+ (R10120, EC 1.1.1.100). Catalysed by 3-oxoacyl-[acyl-carrier protein] reductase: NAG76_00745, fabG, NAG76_16780, NAG76_17615, NAG76_19020.
8. 3-Hydroxypimeloyl-[acp] methyl ester => Enoylpimeloyl-[acp] methyl ester. 3-Hydroxypimeloyl-[acp] methyl ester <=> Enoylpimeloyl-[acp] methyl ester + H2O (R10121, EC 4.2.1.59). Catalysed by 3-hydroxyacyl-[acyl-carrier-protein] dehydratase: fabZ.
9. Enoylpimeloyl-[acp] methyl ester => Pimeloyl-[acyl-carrier protein] methyl ester. Enoylpimeloyl-[acp] methyl ester + NADPH + H+ <=> Pimeloyl-[acyl-carrier protein] methyl ester + NADP+ (R10122, EC 1.3.1.10). Catalysed by enoyl-[acyl-carrier protein] reductase I: fabI.
10. Pimeloyl-[acyl-carrier protein] methyl ester => Pimeloyl-[acyl-carrier protein]. Reaction R09725. No gene is listed for this step.

Further reactions:
Biotin => Biotinyl-5'-AMP. ATP + Biotin <=> Diphosphate + Biotinyl-5'-AMP (R01074, EC 6.3.4.15). Catalysed by BirA family transcriptional regulator, biotin operon repressor / biotin---[acetyl-CoA-carboxylase] ligase: NAG76_20055.
Biotinyl-5'-AMP => Holo-[carboxylase]. Biotinyl-5'-AMP + Apo-[carboxylase] <=> AMP + Holo-[carboxylase] (R05145, EC 6.3.4.15). Catalysed by BirA family transcriptional regulator, biotin operon repressor / biotin---[acetyl-CoA-carboxylase] ligase: NAG76_20055.

Compounds on the reference map, across all species:
L-Lysine; Urea; Biotin; 7,8-Diaminononanoate; Pimeloyl-CoA; 8-Amino-7-oxononanoate; Malonyl-[acyl-carrier protein]; Biotinyl-CoA; Dethiobiotin; Pimelate; Biocytin; Biotinyl-5'-AMP; Holo-[carboxylase]; Malonyl-[acp] methyl ester; Pimeloyl-[acyl-carrier protein]; Pimeloyl-[acyl-carrier protein] methyl ester; 3-Ketoglutaryl-[acp] methyl ester; 3-Hydroxyglutaryl-[acp] methyl ester; Enoylglutaryl-[acp] methyl ester; Glutaryl-[acp] methyl ester; 3-Ketopimeloyl-[acp] methyl ester; 3-Hydroxypimeloyl-[acp] methyl ester; Enoylpimeloyl-[acp] methyl ester; Bisnorbiotin; Tetranorbiotin; Biotin sulfoxide; Biotin sulfone; Long-chain acyl-[acyl-carrier protein]; 8-Amino-7-(carboxyamino)nonanoate

Related pathways:
Fatty acid biosynthesis; Lysine degradation
